# Carotenoid biosynthesis - Bacillus inaquosorum
KEGG pathway biq00906
Organism: Bacillus inaquosorum (Prokaryotes > Bacteria > Bacilli > Bacillus)
Projected from a reference pathway through KEGG orthologs, so not all of it need apply to this organism.
Class: Metabolism > Metabolism of terpenoids and polyketides

## Reactions
* Geranylgeranyl diphosphate => Prephytoene diphosphate. 2 Geranylgeranyl diphosphate <=> Diphosphate + Prephytoene diphosphate (R02065, EC 2.5.1.32). Catalysed by 15-cis-phytoene synthase: AN935_05605.
* Prephytoene diphosphate => 15-cis-Phytoene. Prephytoene diphosphate <=> Diphosphate + 15-cis-Phytoene (R04218, EC 2.5.1.32). Catalysed by 15-cis-phytoene synthase: AN935_05605.
* Prephytoene diphosphate => 15-cis-Phytoene. Prephytoene diphosphate <=> all-trans-Phytoene + Diphosphate (R07270, EC 2.5.1.32). Catalysed by 15-cis-phytoene synthase: AN935_05605.
